Pathway: Benzoate degradation - Yersinia similis
KEGG pathway ysi00362
Organism: Yersinia similis (Prokaryotes > Bacteria > Enterobacteria > Yersinia)
Derived from the reference map by orthology, which does not show that the pathway is active here.
Class: Metabolism > Xenobiotics biodegradation and metabolism

## Reactions
- Cyclohexane-1-carboxylate => trans-4-Hydroxycyclohexanecarboxylate. Cyclohexane-1-carboxylate + 2 Reduced ferredoxin + Oxygen + 2 H+ <=> trans-4-Hydroxycyclohexanecarboxylate + 2 Oxidized ferredoxin + H2O (R13327, EC 1.14.15.40). Catalysed by 3-phenylpropionate/trans-cinnamate dioxygenase ferredoxin reductase component: BF17_03535; ferredoxin, 2Fe-2S: BF17_00645.
- 2-Hydroxymuconate <=> gamma-Oxalocrotonate (R03966, EC 5.3.2.6). Catalysed by 4-oxalocrotonate tautomerase: BF17_06995.
- 3-Oxoadipyl-CoA => Succinyl-CoA + Acetyl-CoA. Succinyl-CoA + Acetyl-CoA <=> CoA + 3-Oxoadipyl-CoA (R00829, EC 2.3.1.16). Catalysed by acetyl-CoA acyltransferase: fadA (BF17_09380), BF17_22655.
- 2-Carboxy-2,5-dihydro-5-oxofuran-2-acetate <=> 2-Oxo-2,3-dihydrofuran-5-acetate. 2-Carboxy-2,5-dihydro-5-oxofuran-2-acetate <=> 2-Oxo-2,3-dihydrofuran-5-acetate + CO2 (R03470, EC 4.1.1.44). Catalysed by 4-carboxymuconolactone decarboxylase: BF17_18855.
- 3-Hydroxypimeloyl-CoA => 3-Oxopimeloyl-CoA. 3-Hydroxypimeloyl-CoA + NAD+ <=> 3-Oxopimeloyl-CoA + NADH + H+ (R05305, EC 1.1.1.35). Catalysed by 3-hydroxyacyl-CoA dehydrogenase / enoyl-CoA hydratase / 3-hydroxybutyryl-CoA epimerase / enoyl-CoA isomerase: fadB (BF17_09385).
- 3-Oxopimeloyl-CoA => Glutaryl-CoA. 3-Oxopimeloyl-CoA + CoA <=> Glutaryl-CoA + Acetyl-CoA (R05586, EC 2.3.1.16). Catalysed by acetyl-CoA acyltransferase: fadA, BF17_22655.
- Crotonoyl-CoA => (S)-3-Hydroxybutanoyl-CoA. (S)-3-Hydroxybutanoyl-CoA <=> Crotonoyl-CoA + H2O (R03026, EC 4.2.1.17). Catalysed by 3-hydroxyacyl-CoA dehydrogenase / enoyl-CoA hydratase / 3-hydroxybutyryl-CoA epimerase / enoyl-CoA isomerase: fadB.
- Acetoacetyl-CoA => Acetyl-CoA. 2 Acetyl-CoA <=> CoA + Acetoacetyl-CoA (R00238, EC 2.3.1.16). Catalysed by acetyl-CoA acyltransferase: fadA, BF17_22655.
